A KEGG organism pathway
Organism: Tenacibaculum vairaonense (Prokaryotes > Bacteria > Bacteroidota > Tenacibaculum)
Projected from a reference pathway through KEGG orthologs, so not all of it need apply to this organism.
Only part of this genome's gene assignments is listed here.

[Genes]
* ligA (T19A02B_1742): DNA ligase (NAD+) [K01972; EC 6.5.1.2]
* polA (T19A02B_2579): DNA polymerase I [K02335; EC 2.7.7.7]
* ung (T19A02B_4276): uracil-DNA glycosylase [K03648; EC 3.2.2.27]
* nth (T19A02B_4211): endonuclease III [K10773; EC 3.2.2.-, 4.2.99.18]

The pathway described above: Base excision repair - Tenacibaculum vairaonense
KEGG pathway tvai03410
Class: Genetic Information Processing > Replication and repair
